Organism: Solanum tuberosum
Source: MapMan bin assignment (Mercator4 v7, UniTato) (part 17 of 25)

Annotated, continued:
Soltu.DM.07G008160, Soltu.DM.07G008180, Soltu.DM.07G008190, Soltu.DM.07G008200, Soltu.DM.07G008210, Soltu.DM.07G008220, Soltu.DM.07G008230, Soltu.DM.07G008240, Soltu.DM.07G008260, Soltu.DM.07G008270, Soltu.DM.07G008280, Soltu.DM.07G008290, Soltu.DM.07G008300, Soltu.DM.07G008310, Soltu.DM.07G008320, Soltu.DM.07G008330, Soltu.DM.07G008340, Soltu.DM.07G008350, Soltu.DM.07G008360, Soltu.DM.07G008370, Soltu.DM.07G008380, Soltu.DM.07G008390, Soltu.DM.07G008400, Soltu.DM.07G008410, Soltu.DM.07G008420,
Soltu.DM.07G008430, Soltu.DM.07G008440, Soltu.DM.07G008450, Soltu.DM.07G008460, Soltu.DM.07G008470, Soltu.DM.07G008480, Soltu.DM.07G008490, Soltu.DM.07G008500, Soltu.DM.07G008510, Soltu.DM.07G008520, Soltu.DM.07G008530, Soltu.DM.07G008550, Soltu.DM.07G008590, Soltu.DM.07G008640, Soltu.DM.07G008660, Soltu.DM.07G008670, Soltu.DM.07G008680, Soltu.DM.07G008690, Soltu.DM.07G008700, Soltu.DM.07G008710, Soltu.DM.07G008720, Soltu.DM.07G008730, Soltu.DM.07G008740, Soltu.DM.07G008750, Soltu.DM.07G008760,
Soltu.DM.07G008770, Soltu.DM.07G008780, Soltu.DM.07G008790, Soltu.DM.07G008800, Soltu.DM.07G008810, Soltu.DM.07G008830, Soltu.DM.07G008840, Soltu.DM.07G008850, Soltu.DM.07G008860, Soltu.DM.07G008870, Soltu.DM.07G008880, Soltu.DM.07G008910, Soltu.DM.07G008920, Soltu.DM.07G008930, Soltu.DM.07G008940, Soltu.DM.07G008950, Soltu.DM.07G008980, Soltu.DM.07G008990, Soltu.DM.07G009000, Soltu.DM.07G009010, Soltu.DM.07G009020, Soltu.DM.07G009030, Soltu.DM.07G009040, Soltu.DM.07G009050, Soltu.DM.07G009060,
Soltu.DM.07G009070, Soltu.DM.07G009080, Soltu.DM.07G009090, Soltu.DM.07G009100, Soltu.DM.07G009110, Soltu.DM.07G009120, Soltu.DM.07G009130, Soltu.DM.07G009140, Soltu.DM.07G009150, Soltu.DM.07G009160, Soltu.DM.07G009170, Soltu.DM.07G009180, Soltu.DM.07G009200, Soltu.DM.07G009210, Soltu.DM.07G009220, Soltu.DM.07G009230, Soltu.DM.07G009240, Soltu.DM.07G009250, Soltu.DM.07G009270, Soltu.DM.07G009290, Soltu.DM.07G009320, Soltu.DM.07G009340, Soltu.DM.07G009350, Soltu.DM.07G009380, Soltu.DM.07G009390,
Soltu.DM.07G009400, Soltu.DM.07G009420, Soltu.DM.07G009430, Soltu.DM.07G009440, Soltu.DM.07G009450, Soltu.DM.07G009460, Soltu.DM.07G009470, Soltu.DM.07G009480, Soltu.DM.07G009490, Soltu.DM.07G009500, Soltu.DM.07G009510, Soltu.DM.07G009520, Soltu.DM.07G009550, Soltu.DM.07G009590, Soltu.DM.07G009600, Soltu.DM.07G009620, Soltu.DM.07G009630, Soltu.DM.07G009650, Soltu.DM.07G009660, Soltu.DM.07G009670, Soltu.DM.07G009680, Soltu.DM.07G009690, Soltu.DM.07G009710, Soltu.DM.07G009730, Soltu.DM.07G009740,
Soltu.DM.07G009750, Soltu.DM.07G009770, Soltu.DM.07G009780, Soltu.DM.07G009800, Soltu.DM.07G009810, Soltu.DM.07G009820, Soltu.DM.07G009830, Soltu.DM.07G009850, Soltu.DM.07G009860, Soltu.DM.07G009870, Soltu.DM.07G009880, Soltu.DM.07G009890, Soltu.DM.07G009900, Soltu.DM.07G009930, Soltu.DM.07G009940, Soltu.DM.07G009950, Soltu.DM.07G009960, Soltu.DM.07G009970, Soltu.DM.07G009980, Soltu.DM.07G009990, Soltu.DM.07G010010, Soltu.DM.07G010020, Soltu.DM.07G010030, Soltu.DM.07G010040, Soltu.DM.07G010050,
Soltu.DM.07G010060, Soltu.DM.07G010070, Soltu.DM.07G010080, Soltu.DM.07G010090, Soltu.DM.07G010100, Soltu.DM.07G010110, Soltu.DM.07G010120, Soltu.DM.07G010150, Soltu.DM.07G010180, Soltu.DM.07G010190, Soltu.DM.07G010200, Soltu.DM.07G010210, Soltu.DM.07G010220, Soltu.DM.07G010230, Soltu.DM.07G010240, Soltu.DM.07G010250, Soltu.DM.07G010260, Soltu.DM.07G010270, Soltu.DM.07G010280, Soltu.DM.07G010300, Soltu.DM.07G010310, Soltu.DM.07G010320, Soltu.DM.07G010330, Soltu.DM.07G010340, Soltu.DM.07G010350,
Soltu.DM.07G010360, Soltu.DM.07G010370, Soltu.DM.07G010380, Soltu.DM.07G010400, Soltu.DM.07G010410, Soltu.DM.07G010420, Soltu.DM.07G010430, Soltu.DM.07G010450, Soltu.DM.07G010460, Soltu.DM.07G010470, Soltu.DM.07G010480, Soltu.DM.07G010490, Soltu.DM.07G010500, Soltu.DM.07G010510, Soltu.DM.07G010520, Soltu.DM.07G010540, Soltu.DM.07G010550, Soltu.DM.07G010560, Soltu.DM.07G010580, Soltu.DM.07G010600, Soltu.DM.07G010630, Soltu.DM.07G010640, Soltu.DM.07G010650, Soltu.DM.07G010660, Soltu.DM.07G010690,
Soltu.DM.07G010700, Soltu.DM.07G010710, Soltu.DM.07G010720, Soltu.DM.07G010740, Soltu.DM.07G010750, Soltu.DM.07G010760, Soltu.DM.07G010790, Soltu.DM.07G010800, Soltu.DM.07G010810, Soltu.DM.07G010820, Soltu.DM.07G010830, Soltu.DM.07G010860, Soltu.DM.07G010870, Soltu.DM.07G010880, Soltu.DM.07G010940, Soltu.DM.07G010950, Soltu.DM.07G010960, Soltu.DM.07G010980, Soltu.DM.07G010990, Soltu.DM.07G011000, Soltu.DM.07G011010, Soltu.DM.07G011020, Soltu.DM.07G011030, Soltu.DM.07G011050, Soltu.DM.07G011070,
Soltu.DM.07G011080, Soltu.DM.07G011090, Soltu.DM.07G011100, Soltu.DM.07G011110, Soltu.DM.07G011120, Soltu.DM.07G011130, Soltu.DM.07G011160, Soltu.DM.07G011170, Soltu.DM.07G011190, Soltu.DM.07G011200, Soltu.DM.07G011210, Soltu.DM.07G011220, Soltu.DM.07G011230, Soltu.DM.07G011260, Soltu.DM.07G011270, Soltu.DM.07G011280, Soltu.DM.07G011290, Soltu.DM.07G011300, Soltu.DM.07G011310, Soltu.DM.07G011330, Soltu.DM.07G011340, Soltu.DM.07G011350, Soltu.DM.07G011360, Soltu.DM.07G011370, Soltu.DM.07G011380,
Soltu.DM.07G011390, Soltu.DM.07G011400, Soltu.DM.07G011410, Soltu.DM.07G011420, Soltu.DM.07G011430, Soltu.DM.07G011440, Soltu.DM.07G011470, Soltu.DM.07G011480, Soltu.DM.07G011490, Soltu.DM.07G011500, Soltu.DM.07G011510, Soltu.DM.07G011530, Soltu.DM.07G011550, Soltu.DM.07G011580, Soltu.DM.07G011590, Soltu.DM.07G011600, Soltu.DM.07G011610, Soltu.DM.07G011620, Soltu.DM.07G011630, Soltu.DM.07G011650, Soltu.DM.07G011660, Soltu.DM.07G011690, Soltu.DM.07G011710, Soltu.DM.07G011720, Soltu.DM.07G011730,
Soltu.DM.07G011750, Soltu.DM.07G011760, Soltu.DM.07G011770, Soltu.DM.07G011780, Soltu.DM.07G011790, Soltu.DM.07G011800, Soltu.DM.07G011810, Soltu.DM.07G011820, Soltu.DM.07G011830, Soltu.DM.07G011840, Soltu.DM.07G011850, Soltu.DM.07G011860, Soltu.DM.07G011870, Soltu.DM.07G011900, Soltu.DM.07G011910, Soltu.DM.07G011930, Soltu.DM.07G011960, Soltu.DM.07G011970, Soltu.DM.07G011990, Soltu.DM.07G012000, Soltu.DM.07G012030, Soltu.DM.07G012040, Soltu.DM.07G012060, Soltu.DM.07G012070, Soltu.DM.07G012080,
Soltu.DM.07G012090, Soltu.DM.07G012110, Soltu.DM.07G012120, Soltu.DM.07G012130, Soltu.DM.07G012150, Soltu.DM.07G012160, Soltu.DM.07G012170, Soltu.DM.07G012180, Soltu.DM.07G012190, Soltu.DM.07G012220, Soltu.DM.07G012230, Soltu.DM.07G012240, Soltu.DM.07G012290, Soltu.DM.07G012310, Soltu.DM.07G012330, Soltu.DM.07G012340, Soltu.DM.07G012370, Soltu.DM.07G012380, Soltu.DM.07G012390, Soltu.DM.07G012400, Soltu.DM.07G012410, Soltu.DM.07G012430, Soltu.DM.07G012450, Soltu.DM.07G012490, Soltu.DM.07G012500,
Soltu.DM.07G012530, Soltu.DM.07G012550, Soltu.DM.07G012580, Soltu.DM.07G012590, Soltu.DM.07G012600, Soltu.DM.07G012610, Soltu.DM.07G012630, Soltu.DM.07G012650, Soltu.DM.07G012660, Soltu.DM.07G012690, Soltu.DM.07G012700, Soltu.DM.07G012730, Soltu.DM.07G012770, Soltu.DM.07G012800, Soltu.DM.07G012810, Soltu.DM.07G012820, Soltu.DM.07G012830, Soltu.DM.07G012840, Soltu.DM.07G012850, Soltu.DM.07G012860, Soltu.DM.07G012870, Soltu.DM.07G012880, Soltu.DM.07G012890, Soltu.DM.07G012910, Soltu.DM.07G012930,
Soltu.DM.07G013000, Soltu.DM.07G013030, Soltu.DM.07G013040, Soltu.DM.07G013050, Soltu.DM.07G013060, Soltu.DM.07G013090, Soltu.DM.07G013100, Soltu.DM.07G013120, Soltu.DM.07G013130, Soltu.DM.07G013140, Soltu.DM.07G013150, Soltu.DM.07G013160, Soltu.DM.07G013170, Soltu.DM.07G013180, Soltu.DM.07G013200, Soltu.DM.07G013210, Soltu.DM.07G013220, Soltu.DM.07G013230, Soltu.DM.07G013240, Soltu.DM.07G013260, Soltu.DM.07G013290, Soltu.DM.07G013310, Soltu.DM.07G013320, Soltu.DM.07G013350, Soltu.DM.07G013380,
Soltu.DM.07G013410, Soltu.DM.07G013430, Soltu.DM.07G013440, Soltu.DM.07G013450, Soltu.DM.07G013470, Soltu.DM.07G013490, Soltu.DM.07G013500, Soltu.DM.07G013510, Soltu.DM.07G013560, Soltu.DM.07G013570, Soltu.DM.07G013580, Soltu.DM.07G013590, Soltu.DM.07G013620, Soltu.DM.07G013630, Soltu.DM.07G013690, Soltu.DM.07G013700, Soltu.DM.07G013710, Soltu.DM.07G013740, Soltu.DM.07G013760, Soltu.DM.07G013780, Soltu.DM.07G013790, Soltu.DM.07G013800, Soltu.DM.07G013810, Soltu.DM.07G013840, Soltu.DM.07G013890,
Soltu.DM.07G013920, Soltu.DM.07G013950, Soltu.DM.07G013980, Soltu.DM.07G014010, Soltu.DM.07G014020, Soltu.DM.07G014080, Soltu.DM.07G014100, Soltu.DM.07G014130, Soltu.DM.07G014140, Soltu.DM.07G014150, Soltu.DM.07G014180, Soltu.DM.07G014200, Soltu.DM.07G014210, Soltu.DM.07G014230, Soltu.DM.07G014250, Soltu.DM.07G014290, Soltu.DM.07G014300, Soltu.DM.07G014340, Soltu.DM.07G014360, Soltu.DM.07G014380, Soltu.DM.07G014390, Soltu.DM.07G014410, Soltu.DM.07G014430, Soltu.DM.07G014450, Soltu.DM.07G014480,
Soltu.DM.07G014530, Soltu.DM.07G014550, Soltu.DM.07G014560, Soltu.DM.07G014580, Soltu.DM.07G014600, Soltu.DM.07G014650, Soltu.DM.07G014670, Soltu.DM.07G014690, Soltu.DM.07G014700, Soltu.DM.07G014710, Soltu.DM.07G014740, Soltu.DM.07G014760, Soltu.DM.07G014770, Soltu.DM.07G014780, Soltu.DM.07G014800, Soltu.DM.07G014810, Soltu.DM.07G014820, Soltu.DM.07G014840, Soltu.DM.07G014870, Soltu.DM.07G014890, Soltu.DM.07G014920, Soltu.DM.07G014990, Soltu.DM.07G015000, Soltu.DM.07G015010, Soltu.DM.07G015020,
Soltu.DM.07G015030, Soltu.DM.07G015040, Soltu.DM.07G015050, Soltu.DM.07G015070, Soltu.DM.07G015090, Soltu.DM.07G015110, Soltu.DM.07G015130, Soltu.DM.07G015150, Soltu.DM.07G015160, Soltu.DM.07G015170, Soltu.DM.07G015190, Soltu.DM.07G015240, Soltu.DM.07G015250, Soltu.DM.07G015260, Soltu.DM.07G015270, Soltu.DM.07G015310, Soltu.DM.07G015320, Soltu.DM.07G015350, Soltu.DM.07G015380, Soltu.DM.07G015400, Soltu.DM.07G015410, Soltu.DM.07G015420, Soltu.DM.07G015430, Soltu.DM.07G015440, Soltu.DM.07G015460,
Soltu.DM.07G015480, Soltu.DM.07G015490, Soltu.DM.07G015500, Soltu.DM.07G015510, Soltu.DM.07G015530, Soltu.DM.07G015540, Soltu.DM.07G015550, Soltu.DM.07G015560, Soltu.DM.07G015570, Soltu.DM.07G015580, Soltu.DM.07G015600, Soltu.DM.07G015610, Soltu.DM.07G015630, Soltu.DM.07G015640, Soltu.DM.07G015660, Soltu.DM.07G015670, Soltu.DM.07G015700, Soltu.DM.07G015720, Soltu.DM.07G015730, Soltu.DM.07G015750, Soltu.DM.07G015780, Soltu.DM.07G015800, Soltu.DM.07G015810, Soltu.DM.07G015820, Soltu.DM.07G015830,
Soltu.DM.07G015840, Soltu.DM.07G015850, Soltu.DM.07G015890, Soltu.DM.07G015920, Soltu.DM.07G015950, Soltu.DM.07G015960, Soltu.DM.07G015970, Soltu.DM.07G016010, Soltu.DM.07G016050, Soltu.DM.07G016060, Soltu.DM.07G016070, Soltu.DM.07G016080, Soltu.DM.07G016090, Soltu.DM.07G016100, Soltu.DM.07G016160, Soltu.DM.07G016180, Soltu.DM.07G016200, Soltu.DM.07G016210, Soltu.DM.07G016220, Soltu.DM.07G016230, Soltu.DM.07G016240, Soltu.DM.07G016250, Soltu.DM.07G016270, Soltu.DM.07G016290, Soltu.DM.07G016300,
Soltu.DM.07G016330, Soltu.DM.07G016340, Soltu.DM.07G016380, Soltu.DM.07G016400, Soltu.DM.07G016430, Soltu.DM.07G016460, Soltu.DM.07G016470, Soltu.DM.07G016480, Soltu.DM.07G016490, Soltu.DM.07G016500, Soltu.DM.07G016540, Soltu.DM.07G016550, Soltu.DM.07G016600, Soltu.DM.07G016610, Soltu.DM.07G016650, Soltu.DM.07G016660, Soltu.DM.07G016690, Soltu.DM.07G016710, Soltu.DM.07G016720, Soltu.DM.07G016730, Soltu.DM.07G016740, Soltu.DM.07G016760, Soltu.DM.07G016770, Soltu.DM.07G016800, Soltu.DM.07G016810,
Soltu.DM.07G016820, Soltu.DM.07G016830, Soltu.DM.07G016860, Soltu.DM.07G016900, Soltu.DM.07G016910, Soltu.DM.07G016920, Soltu.DM.07G016930, Soltu.DM.07G016940, Soltu.DM.07G016990, Soltu.DM.07G017000, Soltu.DM.07G017010, Soltu.DM.07G017020, Soltu.DM.07G017060, Soltu.DM.07G017080, Soltu.DM.07G017110, Soltu.DM.07G017140, Soltu.DM.07G017320, Soltu.DM.07G017340, Soltu.DM.07G017350, Soltu.DM.07G017370, Soltu.DM.07G017390, Soltu.DM.07G017410, Soltu.DM.07G017420, Soltu.DM.07G017430, Soltu.DM.07G017440,
Soltu.DM.07G017460, Soltu.DM.07G017490, Soltu.DM.07G017500, Soltu.DM.07G017560, Soltu.DM.07G017570, Soltu.DM.07G017590, Soltu.DM.07G017600, Soltu.DM.07G017620, Soltu.DM.07G017630, Soltu.DM.07G017640, Soltu.DM.07G017670, Soltu.DM.07G017710, Soltu.DM.07G017740, Soltu.DM.07G017760, Soltu.DM.07G017770, Soltu.DM.07G017790, Soltu.DM.07G017830, Soltu.DM.07G017840, Soltu.DM.07G017850, Soltu.DM.07G017860, Soltu.DM.07G017910, Soltu.DM.07G017920, Soltu.DM.07G017980, Soltu.DM.07G017990, Soltu.DM.07G018030,
Soltu.DM.07G018040, Soltu.DM.07G018050, Soltu.DM.07G018060, Soltu.DM.07G018080, Soltu.DM.07G018090, Soltu.DM.07G018120, Soltu.DM.07G018150, Soltu.DM.07G018160, Soltu.DM.07G018210, Soltu.DM.07G018220, Soltu.DM.07G018230, Soltu.DM.07G018250, Soltu.DM.07G018260, Soltu.DM.07G018270, Soltu.DM.07G018290, Soltu.DM.07G018300, Soltu.DM.07G018310, Soltu.DM.07G018320, Soltu.DM.07G018330, Soltu.DM.07G018360, Soltu.DM.07G018370, Soltu.DM.07G018400, Soltu.DM.07G018440, Soltu.DM.07G018450, Soltu.DM.07G018480,
Soltu.DM.07G018510, Soltu.DM.07G018520, Soltu.DM.07G018530, Soltu.DM.07G018540, Soltu.DM.07G018550, Soltu.DM.07G018580, Soltu.DM.07G018640, Soltu.DM.07G018690, Soltu.DM.07G018720, Soltu.DM.07G018730, Soltu.DM.07G018740, Soltu.DM.07G018760, Soltu.DM.07G018770, Soltu.DM.07G018780, Soltu.DM.07G018790, Soltu.DM.07G018800, Soltu.DM.07G018810, Soltu.DM.07G018820, Soltu.DM.07G018830, Soltu.DM.07G018840, Soltu.DM.07G018850, Soltu.DM.07G018860, Soltu.DM.07G018870, Soltu.DM.07G018880, Soltu.DM.07G018890,
Soltu.DM.07G018900, Soltu.DM.07G018910, Soltu.DM.07G018930, Soltu.DM.07G018940, Soltu.DM.07G018970, Soltu.DM.07G019010, Soltu.DM.07G019020, Soltu.DM.07G019060, Soltu.DM.07G019070, Soltu.DM.07G019080, Soltu.DM.07G019090, Soltu.DM.07G019110, Soltu.DM.07G019120, Soltu.DM.07G019130, Soltu.DM.07G019140, Soltu.DM.07G019150, Soltu.DM.07G019170, Soltu.DM.07G019210, Soltu.DM.07G019220, Soltu.DM.07G019230, Soltu.DM.07G019240, Soltu.DM.07G019260, Soltu.DM.07G019270, Soltu.DM.07G019280, Soltu.DM.07G019320,
Soltu.DM.07G019330, Soltu.DM.07G019340, Soltu.DM.07G019370, Soltu.DM.07G019380, Soltu.DM.07G019390, Soltu.DM.07G019400, Soltu.DM.07G019410, Soltu.DM.07G019430, Soltu.DM.07G019450, Soltu.DM.07G019460, Soltu.DM.07G019470, Soltu.DM.07G019480, Soltu.DM.07G019490, Soltu.DM.07G019500, Soltu.DM.07G019510, Soltu.DM.07G019520, Soltu.DM.07G019590, Soltu.DM.07G019600, Soltu.DM.07G019610, Soltu.DM.07G019650, Soltu.DM.07G019670, Soltu.DM.07G019690, Soltu.DM.07G019720, Soltu.DM.07G019750, Soltu.DM.07G019760,
Soltu.DM.07G019770, Soltu.DM.07G019780, Soltu.DM.07G019790, Soltu.DM.07G019800, Soltu.DM.07G019820, Soltu.DM.07G019830, Soltu.DM.07G019840, Soltu.DM.07G019880, Soltu.DM.07G019900, Soltu.DM.07G019910, Soltu.DM.07G019920, Soltu.DM.07G019950, Soltu.DM.07G019960, Soltu.DM.07G019970, Soltu.DM.07G020060, Soltu.DM.07G020110, Soltu.DM.07G020140, Soltu.DM.07G020150, Soltu.DM.07G020190, Soltu.DM.07G020220, Soltu.DM.07G020280, Soltu.DM.07G020330, Soltu.DM.07G020340, Soltu.DM.07G020350, Soltu.DM.07G020370,
Soltu.DM.07G020390, Soltu.DM.07G020430, Soltu.DM.07G020460, Soltu.DM.07G020470, Soltu.DM.07G020480, Soltu.DM.07G020510, Soltu.DM.07G020530, Soltu.DM.07G020540, Soltu.DM.07G020550, Soltu.DM.07G020560, Soltu.DM.07G020570, Soltu.DM.07G020580, Soltu.DM.07G020590, Soltu.DM.07G020600, Soltu.DM.07G020670, Soltu.DM.07G020690, Soltu.DM.07G020700, Soltu.DM.07G020710, Soltu.DM.07G020720, Soltu.DM.07G020730, Soltu.DM.07G020740, Soltu.DM.07G020750, Soltu.DM.07G020770, Soltu.DM.07G020820, Soltu.DM.07G020830,
Soltu.DM.07G020840, Soltu.DM.07G020850, Soltu.DM.07G020860, Soltu.DM.07G020880, Soltu.DM.07G020930, Soltu.DM.07G020940, Soltu.DM.07G020950, Soltu.DM.07G021020, Soltu.DM.07G021030, Soltu.DM.07G021040, Soltu.DM.07G021070, Soltu.DM.07G021090, Soltu.DM.07G021110, Soltu.DM.07G021120, Soltu.DM.07G021140, Soltu.DM.07G021160, Soltu.DM.07G021170, Soltu.DM.07G021180, Soltu.DM.07G021220, Soltu.DM.07G021230, Soltu.DM.07G021240, Soltu.DM.07G021280, Soltu.DM.07G021310, Soltu.DM.07G021420, Soltu.DM.07G021430,
Soltu.DM.07G021460, Soltu.DM.07G021550, Soltu.DM.07G021560, Soltu.DM.07G021570, Soltu.DM.07G021580, Soltu.DM.07G021590, Soltu.DM.07G021610, Soltu.DM.07G021650, Soltu.DM.07G021660, Soltu.DM.07G021670, Soltu.DM.07G021680, Soltu.DM.07G021700, Soltu.DM.07G021720, Soltu.DM.07G021750, Soltu.DM.07G021760, Soltu.DM.07G021770, Soltu.DM.07G021780, Soltu.DM.07G021790, Soltu.DM.07G021800, Soltu.DM.07G021810, Soltu.DM.07G021830, Soltu.DM.07G021840, Soltu.DM.07G021900, Soltu.DM.07G021910, Soltu.DM.07G021920,
Soltu.DM.07G021940, Soltu.DM.07G021950, Soltu.DM.07G021960, Soltu.DM.07G022050, Soltu.DM.07G022060, Soltu.DM.07G022120, Soltu.DM.07G022130, Soltu.DM.07G022140, Soltu.DM.07G022150, Soltu.DM.07G022170, Soltu.DM.07G022180, Soltu.DM.07G022190, Soltu.DM.07G022200, Soltu.DM.07G022210, Soltu.DM.07G022220, Soltu.DM.07G022230, Soltu.DM.07G022240, Soltu.DM.07G022250, Soltu.DM.07G022260, Soltu.DM.07G022320, Soltu.DM.07G022330, Soltu.DM.07G022340, Soltu.DM.07G022360, Soltu.DM.07G022480, Soltu.DM.07G022550,
Soltu.DM.07G022610, Soltu.DM.07G022630, Soltu.DM.07G022730, Soltu.DM.07G022740, Soltu.DM.07G022750, Soltu.DM.07G022760, Soltu.DM.07G022770, Soltu.DM.07G022780, Soltu.DM.07G022790, Soltu.DM.07G022800, Soltu.DM.07G022810, Soltu.DM.07G022860, Soltu.DM.07G022870, Soltu.DM.07G022880, Soltu.DM.07G022890, Soltu.DM.07G022900, Soltu.DM.07G022910, Soltu.DM.07G022920, Soltu.DM.07G022930, Soltu.DM.07G022940, Soltu.DM.07G022950, Soltu.DM.07G022960, Soltu.DM.07G022970, Soltu.DM.07G022980, Soltu.DM.07G022990,
Soltu.DM.07G023000, Soltu.DM.07G023010, Soltu.DM.07G023020, Soltu.DM.07G023040, Soltu.DM.07G023060, Soltu.DM.07G023070, Soltu.DM.07G023090, Soltu.DM.07G023110, Soltu.DM.07G023150, Soltu.DM.07G023210, Soltu.DM.07G023220, Soltu.DM.07G023230, Soltu.DM.07G023260, Soltu.DM.07G023360, Soltu.DM.07G023370, Soltu.DM.07G023400, Soltu.DM.07G023420, Soltu.DM.07G023450, Soltu.DM.07G023460, Soltu.DM.07G023470, Soltu.DM.07G023480, Soltu.DM.07G023490, Soltu.DM.07G023510, Soltu.DM.07G023540, Soltu.DM.07G023560,
Soltu.DM.07G023580, Soltu.DM.07G023600, Soltu.DM.07G023700, Soltu.DM.07G023730, Soltu.DM.07G023760, Soltu.DM.07G023790, Soltu.DM.07G023800, Soltu.DM.07G023820, Soltu.DM.07G023880, Soltu.DM.07G023910, Soltu.DM.07G023920, Soltu.DM.07G023940, Soltu.DM.07G024020, Soltu.DM.07G024040, Soltu.DM.07G024050, Soltu.DM.07G024060, Soltu.DM.07G024070, Soltu.DM.07G024100, Soltu.DM.07G024110, Soltu.DM.07G024140, Soltu.DM.07G024160, Soltu.DM.07G024170, Soltu.DM.07G024200, Soltu.DM.07G024210, Soltu.DM.07G024230,
Soltu.DM.07G024250, Soltu.DM.07G024260, Soltu.DM.07G024270, Soltu.DM.07G024280, Soltu.DM.07G024310, Soltu.DM.07G024340, Soltu.DM.07G024350, Soltu.DM.07G024370, Soltu.DM.07G024400, Soltu.DM.07G024450, Soltu.DM.07G024470, Soltu.DM.07G024480, Soltu.DM.07G024490, Soltu.DM.07G024500, Soltu.DM.07G024510, Soltu.DM.07G024520, Soltu.DM.07G024550, Soltu.DM.07G024560, Soltu.DM.07G024570, Soltu.DM.07G024590, Soltu.DM.07G024600, Soltu.DM.07G024610, Soltu.DM.07G024620, Soltu.DM.07G024640, Soltu.DM.07G024650,
Soltu.DM.07G024670, Soltu.DM.07G024680, Soltu.DM.07G024730, Soltu.DM.07G024750, Soltu.DM.07G024760, Soltu.DM.07G024770, Soltu.DM.07G024790, Soltu.DM.07G024800, Soltu.DM.07G024820, Soltu.DM.07G024830, Soltu.DM.07G024840, Soltu.DM.07G024850, Soltu.DM.07G024870, Soltu.DM.07G024890, Soltu.DM.07G024920, Soltu.DM.07G024930, Soltu.DM.07G024950, Soltu.DM.07G024980, Soltu.DM.07G024990, Soltu.DM.07G025010, Soltu.DM.07G025040, Soltu.DM.07G025080, Soltu.DM.07G025090, Soltu.DM.07G025100, Soltu.DM.07G025110,
Soltu.DM.07G025130, Soltu.DM.07G025160, Soltu.DM.07G025170, Soltu.DM.07G025180, Soltu.DM.07G025190, Soltu.DM.07G025200, Soltu.DM.07G025210, Soltu.DM.07G025250, Soltu.DM.07G025270, Soltu.DM.07G025330, Soltu.DM.07G025340, Soltu.DM.07G025350, Soltu.DM.07G025360, Soltu.DM.07G025370, Soltu.DM.07G025380, Soltu.DM.07G025390, Soltu.DM.07G025440, Soltu.DM.07G025480, Soltu.DM.07G025490, Soltu.DM.07G025520, Soltu.DM.07G025530, Soltu.DM.07G025550, Soltu.DM.07G025560, Soltu.DM.07G025570, Soltu.DM.07G025580,
Soltu.DM.07G025660, Soltu.DM.07G025680, Soltu.DM.07G025690, Soltu.DM.07G025700, Soltu.DM.07G025720, Soltu.DM.07G025750, Soltu.DM.07G025770, Soltu.DM.07G025790, Soltu.DM.07G025800, Soltu.DM.07G025830, Soltu.DM.07G025840, Soltu.DM.07G025850, Soltu.DM.07G025870, Soltu.DM.07G025880, Soltu.DM.07G025890, Soltu.DM.07G025900, Soltu.DM.07G025940, Soltu.DM.07G025950, Soltu.DM.07G025960, Soltu.DM.07G025970, Soltu.DM.07G025980, Soltu.DM.07G025990, Soltu.DM.07G026000, Soltu.DM.07G026010, Soltu.DM.07G026020,
Soltu.DM.07G026030, Soltu.DM.07G026040, Soltu.DM.07G026050, Soltu.DM.07G026060, Soltu.DM.07G026070, Soltu.DM.07G026080, Soltu.DM.07G026090, Soltu.DM.07G026110, Soltu.DM.07G026120, Soltu.DM.07G026190, Soltu.DM.07G026210, Soltu.DM.07G026220, Soltu.DM.07G026230, Soltu.DM.07G026240, Soltu.DM.07G026300, Soltu.DM.07G026330, Soltu.DM.07G026340, Soltu.DM.07G026390, Soltu.DM.07G026400, Soltu.DM.07G026410, Soltu.DM.07G026430, Soltu.DM.07G026440, Soltu.DM.07G026450, Soltu.DM.07G026460, Soltu.DM.07G026470,
Soltu.DM.07G026510, Soltu.DM.07G026520, Soltu.DM.07G026530, Soltu.DM.07G026550, Soltu.DM.07G026560, Soltu.DM.07G026590, Soltu.DM.07G026610, Soltu.DM.07G026670, Soltu.DM.07G026800, Soltu.DM.07G026810, Soltu.DM.07G026820, Soltu.DM.07G026830, Soltu.DM.07G026880, Soltu.DM.07G026890, Soltu.DM.07G026900, Soltu.DM.07G026930, Soltu.DM.07G026990, Soltu.DM.07G027000, Soltu.DM.07G027030, Soltu.DM.07G027040, Soltu.DM.07G027050, Soltu.DM.07G027090, Soltu.DM.07G027120, Soltu.DM.07G027140, Soltu.DM.07G027150,
Soltu.DM.07G027160, Soltu.DM.07G027170, Soltu.DM.07G027200, Soltu.DM.07G027210, Soltu.DM.07G027220, Soltu.DM.07G027260, Soltu.DM.07G027270, Soltu.DM.07G027350, Soltu.DM.07G027360, Soltu.DM.07G027370, Soltu.DM.07G027380, Soltu.DM.07G027390, Soltu.DM.07G027400, Soltu.DM.07G027430, Soltu.DM.07G027450, Soltu.DM.07G027460, Soltu.DM.07G027480, Soltu.DM.07G027490, Soltu.DM.07G027510, Soltu.DM.07G027520, Soltu.DM.07G027530, Soltu.DM.07G027540, Soltu.DM.07G027570, Soltu.DM.07G027580, Soltu.DM.07G027630,
Soltu.DM.07G027640, Soltu.DM.07G027650, Soltu.DM.07G027660, Soltu.DM.07G027670, Soltu.DM.07G027680, Soltu.DM.07G027750, Soltu.DM.07G027760, Soltu.DM.07G027770, Soltu.DM.07G027780, Soltu.DM.07G027810, Soltu.DM.07G027820, Soltu.DM.07G027850, Soltu.DM.07G027890, Soltu.DM.07G027940, Soltu.DM.07G027970, Soltu.DM.07G027990, Soltu.DM.07G028010, Soltu.DM.07G028030, Soltu.DM.07G028070, Soltu.DM.07G028080, Soltu.DM.07G028110, Soltu.DM.07G028120, Soltu.DM.07G028140, Soltu.DM.07G028170, Soltu.DM.07G028190,
Soltu.DM.07G028200, Soltu.DM.07G028250, Soltu.DM.07G028280, Soltu.DM.07G028290, Soltu.DM.07G028310, Soltu.DM.07G028320, Soltu.DM.07G028330, Soltu.DM.07G028340, Soltu.DM.07G028350, Soltu.DM.07G028360, Soltu.DM.07G028390, Soltu.DM.07G028400, Soltu.DM.07G028410, Soltu.DM.07G028420, Soltu.DM.07G028430, Soltu.DM.07G028470, Soltu.DM.07G028490, Soltu.DM.07G028500, Soltu.DM.07G028530, Soltu.DM.07G028540, Soltu.DM.07G028570, Soltu.DM.07G028600, Soltu.DM.07G028610, Soltu.DM.07G028630, Soltu.DM.07G028680,
Soltu.DM.08G000010, Soltu.DM.08G000020, Soltu.DM.08G000060, Soltu.DM.08G000150, Soltu.DM.08G000180, Soltu.DM.08G000190, Soltu.DM.08G000200, Soltu.DM.08G000210, Soltu.DM.08G000220, Soltu.DM.08G000230, Soltu.DM.08G000240, Soltu.DM.08G000250, Soltu.DM.08G000260, Soltu.DM.08G000270, Soltu.DM.08G000280, Soltu.DM.08G000290, Soltu.DM.08G000300, Soltu.DM.08G000320, Soltu.DM.08G000350, Soltu.DM.08G000360, Soltu.DM.08G000370, Soltu.DM.08G000390, Soltu.DM.08G000440, Soltu.DM.08G000450, Soltu.DM.08G000460,
Soltu.DM.08G000470, Soltu.DM.08G000480, Soltu.DM.08G000490, Soltu.DM.08G000540, Soltu.DM.08G000570, Soltu.DM.08G000580, Soltu.DM.08G000610, Soltu.DM.08G000620, Soltu.DM.08G000680, Soltu.DM.08G000690, Soltu.DM.08G000700, Soltu.DM.08G000710, Soltu.DM.08G000720, Soltu.DM.08G000730, Soltu.DM.08G000750, Soltu.DM.08G000770, Soltu.DM.08G000780, Soltu.DM.08G000790, Soltu.DM.08G000800, Soltu.DM.08G000810, Soltu.DM.08G000820, Soltu.DM.08G000830, Soltu.DM.08G000840, Soltu.DM.08G000870, Soltu.DM.08G000880,
Soltu.DM.08G000890, Soltu.DM.08G000900, Soltu.DM.08G000910, Soltu.DM.08G000930, Soltu.DM.08G000960, Soltu.DM.08G001040, Soltu.DM.08G001060, Soltu.DM.08G001130, Soltu.DM.08G001150, Soltu.DM.08G001180, Soltu.DM.08G001240, Soltu.DM.08G001300, Soltu.DM.08G001330, Soltu.DM.08G001340, Soltu.DM.08G001350, Soltu.DM.08G001370, Soltu.DM.08G001380, Soltu.DM.08G001400, Soltu.DM.08G001410, Soltu.DM.08G001440, Soltu.DM.08G001450, Soltu.DM.08G001500, Soltu.DM.08G001510, Soltu.DM.08G001560, Soltu.DM.08G001590,
Soltu.DM.08G001600, Soltu.DM.08G001610, Soltu.DM.08G001630, Soltu.DM.08G001660, Soltu.DM.08G001670, Soltu.DM.08G001690, Soltu.DM.08G001710, Soltu.DM.08G001720, Soltu.DM.08G001790, Soltu.DM.08G001800, Soltu.DM.08G001840, Soltu.DM.08G001930, Soltu.DM.08G001950, Soltu.DM.08G001960, Soltu.DM.08G001990, Soltu.DM.08G002020, Soltu.DM.08G002030, Soltu.DM.08G002090, Soltu.DM.08G002100, Soltu.DM.08G002110, Soltu.DM.08G002120, Soltu.DM.08G002130, Soltu.DM.08G002140, Soltu.DM.08G002170, Soltu.DM.08G002240,
Soltu.DM.08G002290, Soltu.DM.08G002300, Soltu.DM.08G002440, Soltu.DM.08G002460, Soltu.DM.08G002470, Soltu.DM.08G002480, Soltu.DM.08G002510, Soltu.DM.08G002520, Soltu.DM.08G002540, Soltu.DM.08G002550, Soltu.DM.08G002560, Soltu.DM.08G002570, Soltu.DM.08G002590, Soltu.DM.08G002600, Soltu.DM.08G002620, Soltu.DM.08G002630, Soltu.DM.08G002640, Soltu.DM.08G002660, Soltu.DM.08G002670, Soltu.DM.08G002680, Soltu.DM.08G002710, Soltu.DM.08G002730, Soltu.DM.08G002740, Soltu.DM.08G002780, Soltu.DM.08G002810,
Soltu.DM.08G002840, Soltu.DM.08G002860, Soltu.DM.08G002880, Soltu.DM.08G002890, Soltu.DM.08G002970, Soltu.DM.08G002980, Soltu.DM.08G002990, Soltu.DM.08G003000, Soltu.DM.08G003010, Soltu.DM.08G003030, Soltu.DM.08G003040, Soltu.DM.08G003060, Soltu.DM.08G003080, Soltu.DM.08G003090, Soltu.DM.08G003150, Soltu.DM.08G003160, Soltu.DM.08G003180, Soltu.DM.08G003200, Soltu.DM.08G003210, Soltu.DM.08G003230, Soltu.DM.08G003260, Soltu.DM.08G003270, Soltu.DM.08G003280, Soltu.DM.08G003290, Soltu.DM.08G003340,
Soltu.DM.08G003360, Soltu.DM.08G003370, Soltu.DM.08G003400, Soltu.DM.08G003410, Soltu.DM.08G003420, Soltu.DM.08G003430, Soltu.DM.08G003440, Soltu.DM.08G003450, Soltu.DM.08G003460, Soltu.DM.08G003470, Soltu.DM.08G003480, Soltu.DM.08G003510, Soltu.DM.08G003550, Soltu.DM.08G003570, Soltu.DM.08G003580, Soltu.DM.08G003590, Soltu.DM.08G003600, Soltu.DM.08G003610, Soltu.DM.08G003620, Soltu.DM.08G003630, Soltu.DM.08G003650, Soltu.DM.08G003710, Soltu.DM.08G003720, Soltu.DM.08G003740, Soltu.DM.08G003750,
Soltu.DM.08G003770, Soltu.DM.08G003780, Soltu.DM.08G003790, Soltu.DM.08G003820, Soltu.DM.08G003850, Soltu.DM.08G003860, Soltu.DM.08G003880, Soltu.DM.08G003900, Soltu.DM.08G003910, Soltu.DM.08G003970, Soltu.DM.08G003990, Soltu.DM.08G004000, Soltu.DM.08G004020, Soltu.DM.08G004030, Soltu.DM.08G004050, Soltu.DM.08G004060, Soltu.DM.08G004070, Soltu.DM.08G004080, Soltu.DM.08G004090, Soltu.DM.08G004100, Soltu.DM.08G004120, Soltu.DM.08G004130, Soltu.DM.08G004150, Soltu.DM.08G004160, Soltu.DM.08G004170,
Soltu.DM.08G004220, Soltu.DM.08G004230, Soltu.DM.08G004240, Soltu.DM.08G004250, Soltu.DM.08G004260, Soltu.DM.08G004270, Soltu.DM.08G004280, Soltu.DM.08G004310, Soltu.DM.08G004350, Soltu.DM.08G004360, Soltu.DM.08G004390, Soltu.DM.08G004410, Soltu.DM.08G004430, Soltu.DM.08G004470, Soltu.DM.08G004530, Soltu.DM.08G004540, Soltu.DM.08G004570, Soltu.DM.08G004630, Soltu.DM.08G004660, Soltu.DM.08G004670, Soltu.DM.08G004680, Soltu.DM.08G004710, Soltu.DM.08G004750, Soltu.DM.08G004780, Soltu.DM.08G004790,
Soltu.DM.08G004800, Soltu.DM.08G004820, Soltu.DM.08G004880, Soltu.DM.08G004900, Soltu.DM.08G004910, Soltu.DM.08G004920, Soltu.DM.08G004930, Soltu.DM.08G004950, Soltu.DM.08G004960, Soltu.DM.08G004970, Soltu.DM.08G004980, Soltu.DM.08G005000, Soltu.DM.08G005010, Soltu.DM.08G005100, Soltu.DM.08G005120, Soltu.DM.08G005200, Soltu.DM.08G005210, Soltu.DM.08G005220, Soltu.DM.08G005230, Soltu.DM.08G005240, Soltu.DM.08G005250, Soltu.DM.08G005310, Soltu.DM.08G005320, Soltu.DM.08G005340, Soltu.DM.08G005370,
Soltu.DM.08G005380, Soltu.DM.08G005450, Soltu.DM.08G005460, Soltu.DM.08G005490, Soltu.DM.08G005500, Soltu.DM.08G005520, Soltu.DM.08G005530, Soltu.DM.08G005550, Soltu.DM.08G005560, Soltu.DM.08G005590, Soltu.DM.08G005600, Soltu.DM.08G005620, Soltu.DM.08G005630, Soltu.DM.08G005720, Soltu.DM.08G005750, Soltu.DM.08G005780, Soltu.DM.08G005830, Soltu.DM.08G005840, Soltu.DM.08G005850, Soltu.DM.08G005860, Soltu.DM.08G005870, Soltu.DM.08G005880, Soltu.DM.08G005890, Soltu.DM.08G005900, Soltu.DM.08G005910,
Soltu.DM.08G005940, Soltu.DM.08G005950, Soltu.DM.08G005970, Soltu.DM.08G005990, Soltu.DM.08G006020, Soltu.DM.08G006080, Soltu.DM.08G006090, Soltu.DM.08G006100, Soltu.DM.08G006110, Soltu.DM.08G006130, Soltu.DM.08G006160, Soltu.DM.08G006190, Soltu.DM.08G006200, Soltu.DM.08G006260, Soltu.DM.08G006270, Soltu.DM.08G006280, Soltu.DM.08G006290, Soltu.DM.08G006300, Soltu.DM.08G006310, Soltu.DM.08G006320, Soltu.DM.08G006330, Soltu.DM.08G006340, Soltu.DM.08G006380, Soltu.DM.08G006410, Soltu.DM.08G006430,
Soltu.DM.08G006450, Soltu.DM.08G006480, Soltu.DM.08G006500, Soltu.DM.08G006510, Soltu.DM.08G006520, Soltu.DM.08G006540, Soltu.DM.08G006550, Soltu.DM.08G006560, Soltu.DM.08G006570, Soltu.DM.08G006580, Soltu.DM.08G006590, Soltu.DM.08G006630, Soltu.DM.08G006640, Soltu.DM.08G006650, Soltu.DM.08G006660, Soltu.DM.08G006670, Soltu.DM.08G006680, Soltu.DM.08G006690, Soltu.DM.08G006700, Soltu.DM.08G006710, Soltu.DM.08G006730, Soltu.DM.08G006760, Soltu.DM.08G006770, Soltu.DM.08G006780, Soltu.DM.08G006790,
Soltu.DM.08G006800, Soltu.DM.08G006810, Soltu.DM.08G006830, Soltu.DM.08G006840, Soltu.DM.08G006850, Soltu.DM.08G006860, Soltu.DM.08G006870, Soltu.DM.08G006880, Soltu.DM.08G006900, Soltu.DM.08G006910, Soltu.DM.08G006920, Soltu.DM.08G006930, Soltu.DM.08G006940, Soltu.DM.08G006950, Soltu.DM.08G006970, Soltu.DM.08G006980, Soltu.DM.08G007000, Soltu.DM.08G007010, Soltu.DM.08G007020, Soltu.DM.08G007040, Soltu.DM.08G007060, Soltu.DM.08G007070, Soltu.DM.08G007080, Soltu.DM.08G007090, Soltu.DM.08G007120,
Soltu.DM.08G007140, Soltu.DM.08G007170, Soltu.DM.08G007180, Soltu.DM.08G007200, Soltu.DM.08G007210, Soltu.DM.08G007250, Soltu.DM.08G007260, Soltu.DM.08G007270, Soltu.DM.08G007290, Soltu.DM.08G007300, Soltu.DM.08G007320, Soltu.DM.08G007330, Soltu.DM.08G007350, Soltu.DM.08G007370, Soltu.DM.08G007380, Soltu.DM.08G007400, Soltu.DM.08G007410, Soltu.DM.08G007420, Soltu.DM.08G007430, Soltu.DM.08G007440, Soltu.DM.08G007460, Soltu.DM.08G007470, Soltu.DM.08G007500, Soltu.DM.08G007510, Soltu.DM.08G007520,
Soltu.DM.08G007530, Soltu.DM.08G007540, Soltu.DM.08G007560, Soltu.DM.08G007570, Soltu.DM.08G007580, Soltu.DM.08G007590, Soltu.DM.08G007600, Soltu.DM.08G007610, Soltu.DM.08G007620, Soltu.DM.08G007640, Soltu.DM.08G007650, Soltu.DM.08G007660, Soltu.DM.08G007670, Soltu.DM.08G007680, Soltu.DM.08G007690, Soltu.DM.08G007700, Soltu.DM.08G007710, Soltu.DM.08G007720, Soltu.DM.08G007730, Soltu.DM.08G007740, Soltu.DM.08G007750, Soltu.DM.08G007760, Soltu.DM.08G007770, Soltu.DM.08G007790, Soltu.DM.08G007800

MapMan bin: not assigned
Identifier: 35
Child terms with annotated genes: not assigned > not annotated (37443)
